D-alanine biosynthesis in Gordonia insulae

Class: Amino-acid biosynthesis. Proteins placed by automatic annotation (unreviewed entries).

Sub-pathway: D-alanine from L-alanine
Step 1 of 1: alanine racemase (EC 5.1.1.1). Genes: alr (D7316_01544, A0A3G8JK94)
  L-alanine = D-alanine [RHEA:20249]
